L-methionine biosynthesis via salvage pathway in Halobacillus halophilus DSM 2266

Class: Amino-acid biosynthesis. Proteins placed by automatic annotation (unreviewed entries).

Sub-pathway: S-methyl-5-thio-alpha-D-ribose 1-phosphate from S-methyl-5'-thioadenosine (hydrolase route)
Step 1 of 2: adenosylhomocysteine nucleosidase (EC 3.2.2.9); methylthioadenosine nucleosidase (EC 3.2.2.16). Genes: mtnN1 (HBHAL_3605, I0JP81)
  S-methyl-5'-thioadenosine + H2O = 5-(methylsulfanyl)-D-ribose + adenine [RHEA:13617]
  S-adenosyl-L-homocysteine + H2O = S-(5-deoxy-D-ribos-5-yl)-L-homocysteine + adenine [RHEA:17805]
  5'-deoxyadenosine + H2O = 5-deoxy-D-ribose + adenine [RHEA:29859]

Not placed at a step:
Other members. Genes: mtnN2 (HBHAL_2454, I0JKX8)
